Cofactor and Prosthetic Group Biosynthesis in Borrelia persica No12
Subsystem of EMBL GEMs Borrelia persica No12, a genome-scale metabolic model of Borrelia persica No12. It holds 48 reactions and 20 genes.
The model file names no subsystems; reactions are grouped by the subsystem or pathway that their identifiers have in BiGG, VMH, KEGG or MetaCyc, so a group may be only a fragment of its pathway.

- Dethiobiotin + 2 Sulfur ⇌ Biotin + Hydrogen sulfide in the cytosol. Biotin synthase (EC 2.8.1.6), no gene assigned.
- S-Adenosyl-L-methionine + Dethiobiotin + Sulfur → Biotin + 5'-Deoxyadenosine + H+ + L-Methionine in the cytosol. Biotin synthase (EC 2.8.1.6), no gene assigned.
- 5'-Deoxyadenosine + H2O → 5'-deoxyribose + Adenine in the cytosol. 5'-deoxyadenosine nuclosidase, encoded by WP_024653897.1 or WP_051374021.1.
- 7,8-Dihydrofolate + H+ + NADPH ⇌ NADP+ + 5,6,7,8-Tetrahydrofolate in the cytosol. Dihydrofolate reductase (EC 1.5.1.3), no gene assigned.
- Glyceraldehyde 3-phosphate + H+ + Pyruvate → CO2 + 1-deoxy-D-xylulose 5-phosphate in the cytosol. 1-deoxy-D-xylulose 5-phosphate synthase (EC 2.2.1.7), no gene assigned.
- 1-deoxy-D-xylulose 5-phosphate + NAD+ + O-Phospho-4-hydroxy-L-threonine → CO2 + H+ + 2 H2O + NADH + Pyridoxine 5'-phosphate + Phosphate in the cytosol. Pyridoxine 5'-phosphate synthase, no gene assigned.
- O2 + Pyridoxine 5'-phosphate → Hydrogen peroxide + Pyridoxal 5'-phosphate in the cytosol. Pyridoxine 5'-phosphate oxidase (EC 1.4.3.5), no gene assigned.
- H2O + Pyridoxal 5'-phosphate → Phosphate + Pyridoxal in the cytosol. Pyridoxal 5-phosphate phosphatase (EC 3.1.3.74), encoded by WP_024653856.1 or WP_024654186.1.
- ATP + Pyridoxal → ADP + H+ + Pyridoxal 5'-phosphate in the cytosol. Pyridoxal kinase (EC 2.7.1.35), no gene assigned.
- D-Erythrose 4-phosphate + H2O + NAD+ ⇌ 4-Phospho-D-erythronate + 2 H+ + NADH in the cytosol. Erythrose 4-phosphate dehydrogenase (EC 1.2.1.72), encoded by WP_024654197.1.
- 4-Phospho-D-erythronate + NAD+ ⇌ H+ + NADH + 2-Oxo-3-hydroxy-4-phosphobutanoate in the cytosol. Erythronate 4-phosphate (4per) dehydrogenase (EC 1.1.1.290), no gene assigned.
- L-Glutamate + 2-Oxo-3-hydroxy-4-phosphobutanoate ⇌ 2-Oxoglutarate + O-Phospho-4-hydroxy-L-threonine in the cytosol. O-Phospho-4-hydroxy-L-threonine:2-oxoglutarate aminotransferase (EC 2.6.1.52), no gene assigned.
- ATP + GDP → AMP + H+ + Guanosine 3',5'-bis(diphosphate) in the cytosol. GDP diphosphokinase (EC 2.7.6.5), encoded by WP_024654066.1.
- H2O + Guanosine 3',5'-bis(diphosphate) → GDP + Diphosphate in the cytosol. Guanosine-3',5'-bis(diphosphate) 3'-diphosphatase (EC 3.1.7.2), encoded by WP_024654066.1.
- Oxidized glutathione + H+ + NADPH ⇌ 2 Reduced glutathione + NADP+ in the cytosol. Glutathione oxidoreductase (EC 1.8.1.7), no gene assigned.
- ATP + GTP → AMP + Guanosine 3'-diphosphate 5'-triphosphate + H+ in the cytosol. GTP diphosphokinase (EC 2.7.6.5), encoded by WP_024654066.1.
- Guanosine 3'-diphosphate 5'-triphosphate + H2O → GTP + Diphosphate in the cytosol. Guanosine 3'-diphosphate 5'-triphosphate 3'-diphosphatase (EC 3.1.7.2), encoded by WP_024654066.1.
- 4-Methyl-5-(2-hydroxyethyl)-thiazole + ATP → 4-Methyl-5-(2-phosphoethyl)-thiazole + ADP + H+ in the cytosol. Hydroxyethylthiazole kinase (EC 2.7.1.50), no gene assigned.
- 2-Methyl-4-amino-5-hydroxymethylpyrimidine diphosphate + 4-Methyl-5-(2-phosphoethyl)-thiazole + H+ → Diphosphate + Thiamin monophosphate in the cytosol. Thiamine-phosphate diphosphorylase (EC 2.5.1.3), no gene assigned.
- ATP + Thiamin monophosphate → ADP + Thiamine diphosphate in the cytosol. Thiamine-phosphate kinase (EC 2.7.4.16), no gene assigned.
- 4-Amino-5-hydroxymethyl-2-methylpyrimidine + ATP → 4-Amino-2-methyl-5-phosphomethylpyrimidine + ADP + H+ in the cytosol. Hydroxymethylpyrimidine kinase (ATP) (EC 2.7.1.49), encoded by WP_024653287.1.
- 4-Amino-2-methyl-5-phosphomethylpyrimidine + ATP → 2-Methyl-4-amino-5-hydroxymethylpyrimidine diphosphate + ADP in the cytosol. Phosphomethylpyrimidine kinase (EC 2.7.4.7), encoded by WP_024653287.1.
- 2-Methyl-4-amino-5-hydroxymethylpyrimidine diphosphate + H2O → 4-Amino-2-methyl-5-phosphomethylpyrimidine + H+ + Phosphate in the cytosol. 2-Methyl-4-amino-5-hydroxymethylpyrimidine diphosphatase, encoded by WP_024653856.1.
- Isopentenyl diphosphate ⇌ Dimethylallyl diphosphate in the cytosol. Isopentenyl-diphosphate D-isomerase (EC 5.3.3.2), encoded by WP_084538432.1.
- Dimethylallyl diphosphate + Isopentenyl diphosphate → Geranyl diphosphate + Diphosphate in the cytosol. Dimethylallyltranstransferase (EC 2.5.1.1), no gene assigned.
- Geranyl diphosphate + Isopentenyl diphosphate → Farnesyl diphosphate + Diphosphate in the cytosol. Geranyltranstransferase (EC 2.5.1.10), no gene assigned.
- Farnesyl diphosphate + 5 Isopentenyl diphosphate → All-trans-Octaprenyl diphosphate + 5 Diphosphate in the cytosol. Octaprenyl pyrophosphate synthase (EC 2.5.1.90), no gene assigned.
- 1,4-Dihydroxy-2-naphthoate + All-trans-Octaprenyl diphosphate → 2-Demethylmenaquinone 8 + CO2 + H+ + Diphosphate in the cytosol. 1,4-dihydroxy-2-naphthoate octaprenyltransferase, no gene assigned.
- 2-Demethylmenaquinone 8 + S-Adenosyl-L-methionine → S-Adenosyl-L-homocysteine + H+ + Menaquinone 8 in the cytosol. S-adenosylmethione:2-demethylmenaquinone methyltransferase, no gene assigned.
- Farnesyl diphosphate + 8 Isopentenyl diphosphate → 8 Diphosphate + Undecaprenyl diphosphate in the cytosol. Undecaprenyl diphosphate synthase (EC 2.5.1, 2.5.1.31, 2.5.1.), encoded by WP_024654134.1.
- H2O + NAD+ → AMP + 2 H+ + NMN in the cytosol. NAD diphosphatase (EC 3.6.1.9), encoded by WP_024653486.1.
- ATP + H+ + NMN → NAD+ + Diphosphate in the cytosol. Nicotinamide-nucleotide adenylyltransferase (EC 2.7.7.18), encoded by WP_024653272.1.
- H2O + NMN → H+ + Nicotinamide + Alpha-D-Ribose 5-phosphate in the cytosol. NMN nucleosidase (EC 3.2.2.14), no gene assigned.
- H2O + Nicotinamide → Nicotinate + Ammonium in the cytosol. Nicotinamidase (EC 3.5.1.19), encoded by WP_038363891.1.
- ATP + H2O + Nicotinate + 5-Phospho-alpha-D-ribose 1-diphosphate → ADP + Nicotinate D-ribonucleotide + Phosphate + Diphosphate in the cytosol. Nicotinic acid mononucleotide pyrophosphorylase (EC 6.3.4.21), encoded by WP_024653412.1.
- ATP + NAD+ → ADP + H+ + NADP+ in the cytosol. NAD kinase (EC 2.7.1.23), encoded by WP_024653953.1.
- ATP + Deamino-NAD+ + Ammonium → AMP + H+ + NAD+ + Diphosphate in the cytosol. NAD synthase (nh3) (EC 6.3.1.5), encoded by WP_084538439.1.
- O-Succinylbenzoyl-CoA → CoA + 1,4-Dihydroxy-2-naphthoate in the cytosol. Naphthoate synthase (EC 4.1.3.36), no gene assigned.
- ATP + (R)-Pantothenate → D-4'-Phosphopantothenate + ADP + H+ in the cytosol. Pantothenate kinase (EC 2.7.1.33), encoded by WP_024654235.1 or WP_084538442.1.
- D-4'-Phosphopantothenate + CTP + L-Cysteine → N-((R)-4-Phosphopantothenoyl)-L-cysteine + CMP + H+ + Diphosphate in the cytosol. Phosphopantothenate-cysteine ligase (EC 6.3.2.5), encoded by WP_024653241.1.
- N-((R)-4-Phosphopantothenoyl)-L-cysteine + H+ → CO2 + Pantetheine 4'-phosphate in the cytosol. Phosphopantothenoylcysteine decarboxylase (EC 4.1.1.36), encoded by WP_024653241.1.
- ATP + H+ + Pantetheine 4'-phosphate → Dephospho-CoA + Diphosphate in the cytosol. Pantetheine-phosphate adenylyltransferase (EC 2.7.7.3), encoded by WP_024653348.1.
- ATP + Dephospho-CoA → ADP + CoA + H+ in the cytosol. Dephospho-CoA kinase (EC 2.7.1.24), encoded by WP_024653491.1.
- ATP + Riboflavin → ADP + FMN + H+ in the cytosol. Riboflavin kinase (EC 2.7.1.26), no gene assigned.
- ATP + FMN + H+ → FAD + Diphosphate in the cytosol. FMN adenylyltransferase (EC 2.7.7.2), no gene assigned.
- FADH2 + 2 Fe3+ → FAD + 2 Fe2+ + 2 H+ in the cytosol. Fe(III) reduction, no gene assigned.
- [3Fe-4S] damaged iron-sulfur cluster + Fe2+ → [4Fe-4S] iron-sulfur cluster in the cytosol. Iron-sulfur cluster repair, no gene assigned.
- 2 [4Fe-4S] iron-sulfur cluster + 2 H+ + Hydrogen peroxide → 2 [3Fe-4S] damaged iron-sulfur cluster + 2 Fe3+ + 2 H2O in the cytosol. Iron-sulfur cluster damage (peroxide, spontaneous), spontaneous (no gene).